# Arginine biosynthesis - Oleidesulfovibrio alaskensis
KEGG pathway dde00220
Organism: Oleidesulfovibrio alaskensis (Prokaryotes > Bacteria > Thermodesulfobacteriota > Oleidesulfovibrio)
Projected from a reference pathway through KEGG orthologs, so not all of it need apply to this organism.
Class: Metabolism > Amino acid metabolism

[Ornithine biosynthesis, glutamate => ornithine (module M00028, complete in this genome)]
(1) L-Glutamate => N-Acetyl-L-glutamate. Acetyl-CoA + L-Glutamate <=> CoA + N-Acetyl-L-glutamate (R00259, EC 2.3.1.1). Catalysed by amino-acid N-acetyltransferase: Dde_2113; glutamate N-acetyltransferase / amino-acid N-acetyltransferase: Dde_1081.
(2) N-Acetyl-L-glutamate => N-Acetyl-L-glutamate 5-phosphate. ATP + N-Acetyl-L-glutamate <=> ADP + N-Acetyl-L-glutamate 5-phosphate (R02649, EC 2.7.2.8). Catalysed by acetylglutamate kinase: Dde_2015.
(3) N-Acetyl-L-glutamate 5-phosphate => N-Acetyl-L-glutamate 5-semialdehyde. N-Acetyl-L-glutamate 5-semialdehyde + Orthophosphate + NADP+ <=> N-Acetyl-L-glutamate 5-phosphate + NADPH + H+ (R03443, EC 1.2.1.38). Catalysed by N-acetyl-gamma-glutamyl-phosphate reductase: Dde_3455.
(4) N-Acetyl-L-glutamate 5-semialdehyde => N-Acetylornithine. N-Acetylornithine + 2-Oxoglutarate <=> N-Acetyl-L-glutamate 5-semialdehyde + L-Glutamate (R02283, EC 2.6.1.11). Catalysed by acetylornithine/N-succinyldiaminopimelate aminotransferase: Dde_1426.
(5) N-Acetylornithine <=> L-Ornithine. N-Acetylornithine + L-Glutamate <=> L-Ornithine + N-Acetyl-L-glutamate (R02282, EC 2.3.1.35). Catalysed by glutamate N-acetyltransferase / amino-acid N-acetyltransferase: Dde_1081.

[Arginine biosynthesis, ornithine => arginine (module M00844, complete in this genome)]
(1) Carbamoyl phosphate + L-Ornithine => L-Citrulline. Carbamoyl phosphate + L-Ornithine <=> Orthophosphate + L-Citrulline (R01398, EC 2.1.3.3). Catalysed by ornithine carbamoyltransferase: Dde_2532.
(2) L-Citrulline + L-Aspartate => N-(L-Arginino)succinate. ATP + L-Citrulline + L-Aspartate <=> AMP + Diphosphate + N-(L-Arginino)succinate (R01954, EC 6.3.4.5). Catalysed by argininosuccinate synthase: Dde_2531.
(3) N-(L-Arginino)succinate => L-Arginine + Fumarate. N-(L-Arginino)succinate <=> Fumarate + L-Arginine (R01086, EC 4.3.2.1). Catalysed by argininosuccinate lyase: Dde_2530.

[Further reactions]
Ammonia => L-Glutamine. ATP + L-Glutamate + Ammonia <=> ADP + Orthophosphate + L-Glutamine (R00253, EC 6.3.1.2). Catalysed by glutamine synthetase: Dde_0102, Dde_0104.
L-Glutamate <=> Ammonia. L-Glutamate + NAD+ + H2O <=> 2-Oxoglutarate + Ammonia + NADH + H+ (R00243, EC 1.4.1.2). Catalysed by glutamate dehydrogenase: Dde_1382.
L-Glutamine => Ammonia. L-Glutamine + H2O <=> L-Glutamate + Ammonia (R00256, EC 3.5.1.2). Catalysed by phosphoribosylformylglycinamidine synthase subunit PurQ / glutaminase: Dde_1764.
2-Oxoglutarate => L-Glutamate. L-Aspartate + 2-Oxoglutarate <=> Oxaloacetate + L-Glutamate (R00355, EC 2.6.1.1). Catalysed by aspartate aminotransferase: Dde_3596; aspartate aminotransferase: Dde_1103.

[Modules complete in this genome]
Ornithine biosynthesis, glutamate => ornithine (M00028)
Arginine biosynthesis, ornithine => arginine (M00844)
